# Nitrogen metabolism - Coriobacterium glomerans
KEGG pathway cgo00910
Organism: Coriobacterium glomerans (Prokaryotes > Bacteria > Actinomycetota > Coriobacterium)
Projected from a reference pathway through KEGG orthologs, so not all of it need apply to this organism.
Class: Metabolism > Energy metabolism

The biological process of the nitrogen cycle is a complex interplay among different microorganisms catalyzing different reactions, where nitrogen is found in various oxidation states ranging from +5 in nitrate to -3 in ammonia. The core nitrogen cycle involves four reduction pathways and two oxidation pathways. Nitrogen fixation is the process of reducing atmospheric molecular nitrogen to ammonia, a biologically useful reduced form incorporated into amino acids and other vital compounds. The ability of fixing atmospheric nitrogen by the nitrogenase enzyme complex is present in restricted prokaryotes (diazotrophs). The other reduction pathways are assimilatory nitrate reduction and dissimilatory nitrate reduction both for conversion to ammonia, and denitrification. Denitrification is a respiration in which nitrate or nitrite is reduced as a terminal electron acceptor under low oxygen or anoxic conditions, producing gaseous nitrogen compounds (N2, NO and N2O) to the atmosphere. The two oxidation pathways are nitrification and anaerobic ammonium oxidation (anammox). Nitrification is the oxidation of ammonia (NH3) with oxygen into nitrite followed by the oxidation of nitrite into nitrate. The first step is performed by ammonia-oxidizing microorganisms (e.g., Nitrosomonas and Nitrosococcus) and the second step by nitrite-oxidizing microorganisms (e.g., Nitrobacter). Anammox is a biochemical process of oxidizing ammonium (NH4+) into dinitrogen gas (N2) using nitrite as an electron acceptor. It occurs in the anammoxosome, a membrane bound compartment inside the cytoplasm, of anammox bacteria (e.g., Planctomycetes).

## Reactions
- Carbamoyl phosphate => Carbamate. ATP + Carbamate <=> ADP + Carbamoyl phosphate (R01395, EC 2.7.2.2). Catalysed by carbamate kinase: Corgl_1631.
- Ammonia => L-Glutamine. ATP + L-Glutamate + Ammonia <=> ADP + Orthophosphate + L-Glutamine (R00253, EC 6.3.1.2). Catalysed by glutamine synthetase: Corgl_1417, Corgl_1455.
- L-Glutamate <=> Ammonia. L-Glutamate + NAD+ + H2O <=> 2-Oxoglutarate + Ammonia + NADH + H+ (R00243, EC 1.4.1.3). Catalysed by glutamate dehydrogenase (NAD(P)+): Corgl_0794.
- L-Glutamate <=> Ammonia. L-Glutamate + NADP+ + H2O <=> 2-Oxoglutarate + Ammonia + NADPH + H+ (R00248, EC 1.4.1.13, 1.4.1.3, 1.4.1.4). Catalysed by glutamate dehydrogenase (NAD(P)+): Corgl_0794; glutamate dehydrogenase (NADP+): Corgl_0803; glutamate synthase (NADPH) small chain: Corgl_1746.
- L-Glutamine => L-Glutamate. 2 L-Glutamate + NADP+ <=> L-Glutamine + 2-Oxoglutarate + NADPH + H+ (R00114, EC 1.4.1.13). Catalysed by glutamate synthase (NADPH) small chain: Corgl_1746.

## Compounds on the reference map, across all species
Oxygen; CO2; Ammonia; L-Glutamate; Formate; L-Glutamine; Nitrite; Carbamoyl phosphate; Hydroxylamine; Nitrate; HCO3-; Formamide; Nitric oxide; Nitrogen; Nitrile; Nitrous oxide; Cyanate; Carbamate; Hydrazine; Nitroalkane

## Related pathways
- Arginine biosynthesis; Alanine, aspartate and glutamate metabolism; Cyanoamino acid metabolism; Glyoxylate and dicarboxylate metabolism; Methane metabolism; Other carbon fixation pathways
